Pathway: ABC transporters - Kineothrix sedimenti
KEGG pathway ksi02010
Organism: Kineothrix sedimenti (Prokaryotes > Bacteria > Clostridia > Kineothrix)
Genes are placed on KEGG's reference pathway by orthology. The organism may not use every step.
Only part of this genome's gene assignments is listed here.
Class: Environmental Information Processing > Membrane transport

The ATP-binding cassette (ABC) transporters form one of the largest known protein families, and are widespread in bacteria, archaea, and eukaryotes. They couple ATP hydrolysis to active transport of a wide variety of substrates such as ions, sugars, lipids, sterols, peptides, proteins, and drugs. The structure of a prokaryotic ABC transporter usually consists of three components; typically two integral membrane proteins each having six transmembrane segments, two peripheral proteins that bind and hydrolyze ATP, and a periplasmic (or lipoprotein) substrate-binding protein. Many of the genes for the three components form operons as in fact observed in many bacterial and archaeal genomes. On the other hand, in a typical eukaryotic ABC transporter, the membrane spanning protein and the ATP-binding protein are fused, forming a multi-domain protein with the membrane-spanning domain (MSD) and the nucleotide-binding domain (NBD).

Interactions and regulation (reference wiring, genes placed by orthology):
- Key: -> activation, -| inhibition, => induced expression, =| repressed expression, --- binding, -+- dissociation, ..> indirect effect, -/- lost interaction, ... state change.
- Orthophosphate is linked to the complex of pstA + pstC (relation type not given)
- L-Glutamine is linked to V6984_05620 [glnQ] (relation type not given)
- Orthophosphoric monoester is linked to the complex of phnC + phnE (relation type not given)
- Teichoic acid is linked to V6984_18535 [tagG] (relation type not given)
- Molybdate is linked to modA (relation type not given)
- L-Cystine is linked to V6984_14960 [tcyL] (relation type not given)
- L-Arginine/L-Lysine/L-Histidine is linked to the complex of V6984_07500 [artP] + V6984_07490 [artQ] (relation type not given)
- Maltose/Maltodextrin is linked to V6984_01505 [msmX] (relation type not given)
- Galactose oligosaccharide/Cyclomaltodextrin/Maltodextrin is linked to the complex of V6984_01505 [msmX] + V6984_03990 [ganQ]/V6984_06525 [ganQ]/V6984_08295 [ganQ] + V6984_08285 [cycB] (relation type not given)
- Melibiose/Raffinose/Isomaltotriose is linked to the complex of V6984_01505 [msmX] + V6984_11190 [msmE] (relation type not given)
- Lactose/L-Arabinose is linked to the complex of V6984_04885 [lacG] + V6984_04870 [lacE] (relation type not given)
- Mannitol/D-Sorbitol is linked to V6984_01505 [msmX] (relation type not given)
- Urea is linked to the complex of urtE + urtD + V6984_04110 [urtC] + urtB (relation type not given)
- Sucrose/Maltose/alpha,alpha-Trehalose is linked to V6984_01505 [msmX] (relation type not given)
- Aldotetraouronic acid is linked to the complex of V6984_10385 [lplC]/V6984_20650 [lplC] + V6984_04260 [lplA]/V6984_20645 [lplA] (relation type not given)
- Cellobiose is linked to the complex of V6984_01505 [msmX] + V6984_05810 [cebE] (relation type not given)
- Chitobiose is linked to V6984_08175 [chiE] (relation type not given)
- alpha-1,5-L-Arabinobiose/alpha-1,5-L-Arabinotriose/alpha-1,5-L-Arabinotetraose is linked to the complex of V6984_01505 [msmX] + V6984_19465 [araP] (relation type not given)
- Chitobiose is linked to V6984_01505 [msmX] (relation type not given)
- Fe(III)dicitrate is linked to V6984_07655 [fecE] (relation type not given)
- Coelichelin/Fe-enterobactin is linked to V6984_00755 [fepD] (relation type not given)
- D-Glucose/D-Mannose is linked to V6984_01505 [msmX] (relation type not given)
- Zinc cation is linked to V6984_13295 [znuC] (relation type not given)
- Zinc cation/Manganese/Fe2+ is linked to V6984_15820 [troC] (relation type not given)
- AI-2/D-Ribose/D-Xylose is linked to V6984_01555 [rbsB]/V6984_04565 [rbsB] (relation type not given)
- Cobalt ion is linked to the complex of cbiQ + V6984_07625 [cbiO]/V6984_15930 [cbiO] (relation type not given)
- Nickel is linked to the complex of cbiQ + V6984_07625 [cbiO]/V6984_15930 [cbiO] (relation type not given)
- Xylitol is linked to V6984_06730 [xltB] (relation type not given)
- Biotin is linked to V6984_15940 [ecfT] (relation type not given)

Genes:
- V6984_07625: ATP-binding cassette domain-containing protein [K02006]
- V6984_15930: ATP-binding cassette domain-containing protein [K02006]
- cbiQ (V6984_07620): cobalt/nickel transport system permease protein [K02008]
- modA (V6984_06875): molybdate transport system substrate-binding protein [K02020]
- pstC (V6984_15165): phosphate transport system permease protein [K02037]
- pstA (V6984_15160): phosphate transport system permease protein [K02038]
- phnC (V6984_22240): phosphonate transport system ATP-binding protein [K02041; EC 7.3.2.2]
- phnE (V6984_22245): phosphonate transport system permease protein [K02042]
- phnE (V6984_22250): phosphonate transport system permease protein [K02042]
- rbsD (V6984_04330): D-ribose pyranase [K06726; EC 5.4.99.62]
- V6984_18535: ABC transporter permease [K09692]
- ftsX (V6984_19075): cell division transport system permease protein [K09811]
- ftsE (V6984_19080): cell division transport system ATP-binding protein [K09812]
- V6984_13295: metal ABC transporter ATP-binding protein [K09817; EC 7.2.2.20]
- V6984_05620: amino acid ABC transporter ATP-binding protein [K10038; EC 7.4.2.1]
- V6984_01505: ABC transporter ATP-binding protein [K10112; EC 7.5.2.-]
- V6984_11190: ABC transporter substrate-binding protein [K10117]
- V6984_04870: extracellular solute-binding protein [K10188]
- V6984_04885: carbohydrate ABC transporter permease [K10190]
- V6984_05810: extracellular solute-binding protein [K10240]
- V6984_01555: sugar ABC transporter substrate-binding protein [K10439]
- V6984_04565: sugar ABC transporter substrate-binding protein [K10439]
- chvE (V6984_00940): putative multiple sugar transport system substrate-binding protein [K10546]
- chvE (V6984_20580): putative multiple sugar transport system substrate-binding protein [K10546]
- mmsB (V6984_00950): putative multiple sugar transport system permease protein [K10547]
- mmsB (V6984_20570): putative multiple sugar transport system permease protein [K10547]
- mmsA (V6984_00945): putative multiple sugar transport system ATP-binding protein [K10548; EC 7.5.2.-]
- mmsA (V6984_20575): putative multiple sugar transport system ATP-binding protein [K10548; EC 7.5.2.-]
- V6984_15820: iron chelate uptake ABC transporter family permease subunit [K11708]
- urtB (V6984_04105): urea transport system permease protein [K11960]
- V6984_04110: hypothetical protein [K11961]
- urtD (V6984_04115): urea transport system ATP-binding protein [K11962]
- urtE (V6984_04120): urea transport system ATP-binding protein [K11963]
- V6984_07945: ABC transporter ATP-binding protein [K14698; EC 7.-.-.-]
- V6984_08530: ABC transporter ATP-binding protein [K14698; EC 7.-.-.-]
- V6984_20125: ABC transporter ATP-binding protein [K14698; EC 7.-.-.-]
- V6984_08285: extracellular solute-binding protein [K15770]
- V6984_03990: ABC transporter permease subunit [K15772]
- V6984_06525: ABC transporter permease subunit [K15772]
- V6984_08295: ABC transporter permease subunit [K15772]
- V6984_15940: energy-coupling factor transporter transmembrane component T [K16785]
- V6984_14960: amino acid ABC transporter permease [K16958]
- V6984_07490: amino acid ABC transporter permease [K17077]
- V6984_06730: ABC transporter permease [K17206]
- V6984_19465: sugar ABC transporter permease [K17235]
- V6984_08175: sugar ABC transporter substrate-binding protein [K17244]
- V6984_04260: ABC transporter substrate-binding protein [K17318]
- V6984_20645: DUF3502 domain-containing protein [K17318]
- V6984_10385: carbohydrate ABC transporter permease [K17320]
- V6984_20650: carbohydrate ABC transporter permease [K17320]
- V6984_20755: ABC transporter ATP-binding protein [K18887]
- V6984_11040: ABC transporter ATP-binding protein [K18889]
- abc-f (V6984_21640): lincosamide and streptogramin A transport system ATP-binding/permease protein [K19350]
- V6984_07500: transporter substrate-binding domain-containing protein [K23059]
- V6984_07655: ABC transporter ATP-binding protein [K23184; EC 7.2.2.18]
- V6984_00755: iron chelate uptake ABC transporter family permease subunit [K23186]
